Bradyrhizobium sp. sBnM-33
==========================

Carbohydrate-active enzymes of this genome, by CAZy family (locus or protein name [GenBank protein]).
Taxonomy ID: 2831780
Lineage: cellular organisms; Bacteria; Pseudomonadati; Pseudomonadota; Alphaproteobacteria; Hyphomicrobiales; Nitrobacteraceae; Bradyrhizobium; unclassified Bradyrhizobium
Glycoside Hydrolases (GH) in 46 proteins; GlycosylTransferases (GT) in 69 proteins; Carbohydrate Esterases (CE) in 7 proteins; Carbohydrate-Binding Modules (CBM) in 10 proteins

GH1 (2): RX328_19910 [WOH54167.1]; RX328_40620 [WOH50264.1]
GH3 (3): RX328_24600 (NagZ) [WOH47369.1]; RX328_02195 (fragment) [WOH51142.1]; RX328_18315 [WOH53869.1]
GH10 (1): RX328_39040 [WOH49987.1]
GH13 (6): RX328_34830 [WOH49211.1]; RX328_36915 [WOH49591.1]; RX328_34835 [WOH49212.1]; RX328_13490 (TreY) [WOH52998.1]; RX328_13510 (TreS) [WOH54516.1]; RX328_16825 [WOH53597.1]
GH15 (1): RX328_13520 [WOH53003.1]
GH16 (4): RX328_17470 [WOH53713.1]; RX328_18190 (fragment) [WOH53847.1]; RX328_17155 [WOH53657.1]; RX328_40615 [WOH50263.1]
GH17 (2): RX328_25075 [WOH47457.1]; RX328_19915 [WOH54168.1]
GH17+GT2 (1): RX328_25065 [WOH47455.1]
GH23 (4): RX328_22830 [WOH47045.1]; RX328_20770 [WOH54327.1]; RX328_23155 [WOH54593.1]; RX328_40125 [WOH50173.1]
GH77 (1): RX328_13515 (MalQ) [WOH53002.1]
GH79 (1): RX328_05890 [WOH51806.1]
GH102 (1): RX328_00935 [WOH50910.1]
GH103 (7): RX328_24705 [WOH47389.1]; RX328_26750 [WOH47754.1]; RX328_05910 [WOH51810.1]; RX328_13890 [WOH53070.1]; RX328_05920 [WOH51812.1]; RX328_04765 [WOH51599.1]; RX328_14020 [WOH53096.1]
GH113 (1): RX328_25880 [WOH47599.1]
GH127 (1): RX328_08640 [WOH52276.1]
GH130 (1): RX328_41220 [WOH54788.1]
GH176 (1): RX328_34205 [WOH49092.1]
GH186 (1): RX328_38610 [WOH49907.1]
GHnc (3): RX328_36910 [WOH49590.1]; RX328_36475 [WOH54734.1]; RX328_38340 [WOH49856.1]
GT2 (17): RX328_32705 [WOH48815.1]; RX328_17515 [WOH53721.1]; RX328_09555 (fragment) [WOH52403.1]; RX328_14110 [WOH53113.1]; RX328_03910 [WOH54414.1]; RX328_26350 [WOH54621.1]; RX328_07600 [WOH52125.1]; RX328_17655 [WOH53748.1]; RX328_11940 (NodC) [WOH52757.1]; RX328_37785 [WOH49750.1]; RX328_38335 [WOH49855.1]; RX328_38125 [WOH49814.1]; RX328_17145 [WOH53655.1]; RX328_17570 [WOH53731.1]; RX328_20290 [WOH54238.1]; RX328_17195 [WOH53662.1]; RX328_38615 (MdoH) [WOH49908.1]
GT4 (27): RX328_35530 (fragment) [WOH49333.1]; RX328_36970 [WOH49600.1]; RX328_23600 [WOH47188.1]; RX328_37000 [WOH49606.1]; RX328_36435 [WOH49507.1]; RX328_33095 [WOH48887.1]; RX328_32885 [WOH48851.1]; RX328_22365 [WOH46962.1]; RX328_32765 [WOH48827.1]; RX328_32880 [WOH48850.1]; RX328_34215 [WOH49094.1]; RX328_18445 (fragment) [WOH53889.1]; RX328_37190 [WOH49640.1]; RX328_17210 [WOH53665.1]; RX328_39050 [WOH49989.1]; RX328_17550 [WOH53727.1]; RX328_41225 [WOH50373.1]; RX328_37195 [WOH49641.1]; RX328_18900 [WOH53976.1]; RX328_17135 [WOH53653.1]; RX328_17200 [WOH53663.1]; RX328_18810 [WOH53958.1]; RX328_39020 [WOH49983.1]; RX328_21035 [WOH54373.1]; RX328_39055 [WOH49990.1]; RX328_17650 [WOH53747.1]; RX328_17150 [WOH53656.1]
GT5 (1): RX328_34145 (GlgA) (fragment) [WOH49081.1]
GT9 (1): RX328_33090 (WaaF) [WOH48886.1]
GT19 (1): RX328_24210 (LpxB) [WOH54600.1]
GT20 (1): RX328_02595 [WOH51213.1]
GT23 (1): RX328_11970 [WOH52763.1]
GT26 (3): RX328_38370 [WOH49862.1]; RX328_17580 [WOH53733.1]; RX328_39045 [WOH49988.1]
GT28 (1): RX328_36225 (MurG) [WOH49467.1]
GT30 (1): RX328_38070 [WOH49804.1]
GT32 (1): RX328_01655 [WOH51045.1]
GT35 (1): RX328_41630 [WOH50444.1]
GT39 (1): RX328_36695 [WOH49552.1]
GT51 (6): RX328_26365 (PbpC) [WOH47689.1]; RX328_27050 [WOH47809.1]; RX328_32050 [WOH48693.1]; RX328_42575 (MtgA) [WOH54797.1]; RX328_06000 [WOH51826.1]; RX328_42750 [WOH50655.1]
GT119 (1): RX328_36230 (FtsW) [WOH49468.1]
GTnc (4): RX328_32845 [WOH48843.1]; RX328_38325 [WOH49853.1]; RX328_14400 [WOH53168.1]; RX328_20755 [WOH54324.1]
CE4 (5): RX328_34615 (PuuE) [WOH49171.1]; RX328_27755 [WOH47935.1]; RX328_22705 [WOH47022.1]; RX328_11935 (NodB) [WOH54501.1]; RX328_01280 [WOH50976.1]
CE9 (1): RX328_07530 (NagA) [WOH52111.1]
CE11 (1): RX328_36190 (LpxC) [WOH49460.1]
CBM48+GH13 (4): RX328_16815 (GlgX) [WOH53595.1]; RX328_13500 (GlgX) [WOH53000.1]; RX328_13505 (GlgB) [WOH53001.1]; RX328_13495 (TreZ) [WOH52999.1]
CBM50 (4): RX328_32390 [WOH48756.1]; RX328_16940 [WOH53616.1]; RX328_13280 [WOH52960.1]; RX328_16950 [WOH53618.1]
CBM50+CBM50 (1): RX328_24655 [WOH47379.1]
CBMnc (1): RX328_32130 [WOH48709.1]